EMBL GEMs Levilinea saccharolytica KIBI 1: Methylglyoxal Metabolism
Organism: Levilinea saccharolytica KIBI 1
4 reactions and 3 genes.
The model file names no subsystems; reactions are grouped by the subsystem or pathway that their identifiers have in BiGG, VMH, KEGG or MetaCyc, so a group may be only a fragment of its pathway.

reaction | equation | compartment | EC | gene rule | PMID
Hydroxyacylglutathione hydrolase | H2O + (R)-S-Lactoylglutathione → Reduced glutathione + H+ + D-Lactate | cytosol | 3.1.2.6 | WP_082142828.1 | -
Lacaldehyde reductase (R-propane-1,2-diol forming) | H+ + D-Lactaldehyde + Nicotinamide adenine dinucleotide - reduced ⇌ (R)-Propane-1,2-diol + Nicotinamide adenine dinucleotide | cytosol | 1.1.1.77 | - | -
Methylglyoxal synthase | Dihydroxyacetone phosphate → Methylglyoxal + Phosphate | cytosol | 4.2.3.3 | WP_062417521.1 (can also be spontaneous) | -
Aldose reductase (methylglyoxal) | H+ + Methylglyoxal + Nicotinamide adenine dinucleotide phosphate - reduced → Acetol + Nicotinamide adenine dinucleotide phosphate | cytosol | 1.1.1.- | WP_062419340.1 | -